EMBL GEMs Marinobacter lutaoensis T5054: Galactose metabolism
Organism: Marinobacter lutaoensis T5054
3 reactions.
The model file names no subsystems; reactions are grouped by the subsystem or pathway that their identifiers have in BiGG, VMH, KEGG or MetaCyc, so a group may be only a fragment of its pathway.

1. Galactose 1 phosphate uridylyltransferase (GALT), EC 2.7.7.64
   Alpha-D-Galactose 1-phosphate + H+ + UTP <=> Diphosphate + UDPgalactose  (cytosol)

2. Beta-glucuronidase (tryptophanyl) (GLCAASE3)
   H2O + Tryptophanyl-beta-D-glucuronide => D-Glucuronate + H+ + L-Tryptophan  (cytosol)

3. Glucuronosyltransferase (tryptophanyl) (GLCURT)
   L-Tryptophan + UDP-D-glucuronate <=> UDP + Tryptophanyl-beta-D-glucuronide  (cytosol)